A KEGG organism pathway
Organism: Tolumonas auensis (Prokaryotes > Bacteria > other Gammaproteobacteria > Tolumonas)
The steps and any description are KEGG's general ones. This genome's genes are matched to them by orthology.

## Interactions and regulation (reference wiring, genes placed by orthology)
  Key: -> activation, -| inhibition, => induced expression, =| repressed expression, --- binding, -+- dissociation, ..> indirect effect, -/- lost interaction, ... state change.
  Tola_2918 [luxS] is linked to R-THMF (relation type not given)
  Tola_2752 [crp] => Tola_2912 [zur]

## Genes
  Tola_1268: GTP cyclohydrolase II [K01497; EC 3.5.4.25]
  Tola_0944: anthranilate synthase component I [K01657; EC 4.1.3.27]
  Tola_0943: anthranilate synthase component II [K01658; EC 4.1.3.27]
  Tola_1951: AMP-dependent synthetase and ligase [K01897; EC 6.2.1.3]
  Tola_0140: ABC transporter related [K01995]
  Tola_0141: ABC transporter related [K01996]
  Tola_0138: inner-membrane translocator [K01997]
  Tola_0139: inner-membrane translocator [K01998]
  Tola_0137: Extracellular ligand-binding receptor [K01999]
  Tola_2513: ABC transporter related [K02031, K02032]
  Tola_2511: binding-protein-dependent transport systems inner membrane component [K02033]
  Tola_2510: binding-protein-dependent transport systems inner membrane component [K02034]
  Tola_2512: extracellular solute-binding protein family 5 [K02035]
  Tola_1112: spermidine\/putrescine ABC transporter ATPase subunit [K02052]
  Tola_1961: ABC transporter related [K02052]
  Tola_1109: binding-protein-dependent transport systems inner membrane component [K02053]
  Tola_1964: binding-protein-dependent transport systems inner membrane component [K02053]
  Tola_1110: binding-protein-dependent transport systems inner membrane component [K02054]
  Tola_1963: binding-protein-dependent transport systems inner membrane component [K02054]
  Tola_1111: extracellular solute-binding protein family 1 [K02055]
  Tola_1962: putative spermidine\/putrescine transport system substrate-binding protein [K02055]
  Tola_0532: preprotein translocase, SecA subunit [K03070; EC 7.4.2.8]
  Tola_0508: protein-export protein SecB [K03071]
  Tola_2789: preprotein translocase, SecE subunit [K03073]
  Tola_2249: preprotein translocase, SecG subunit [K03075]
  Tola_0119: preprotein translocase, SecY subunit [K03076]
  Tola_2794: signal recognition particle protein [K03106; EC 3.6.5.4]
  Tola_3013: signal recognition particle-docking protein FtsY [K03110]
  Tola_2029: preprotein translocase, YajC subunit [K03210]
  Tola_3167: 60 kDa inner membrane insertion protein [K03217]
  Tola_2385: RNA chaperone Hfq [K03666]
  Tola_2620: RNA chaperone Hfq [K03666]
  Tola_2918: S-ribosylhomocysteine lyase [K07173; EC 4.4.1.21]
  Tola_1196: two-component system, OmpR family, KDP operon response regulator KdpE [K07667]
  Tola_2912: Fur family transcriptional regulator, zinc uptake regulator [K09823]
  Tola_2752: CRP/FNR family transcriptional regulator, cyclic AMP receptor protein [K10914]
  Tola_2525: diaminohydroxyphosphoribosylaminopyrimidine deaminase / 5-amino-6-(5-phosphoribosylamino)uracil reductase [K11752; EC 3.5.4.26, 1.1.1.193]
  Tola_2860: glycosyl transferase family 2 [K12990; EC 2.4.1.-]
  Tola_0292: RND efflux system, outer membrane lipoprotein, NodT family [K18139]
  Tola_0352: RND efflux system, outer membrane lipoprotein, NodT family [K18139]
  Tola_1031: RND efflux system, outer membrane lipoprotein, NodT family [K18139]
  Tola_1745: RND efflux system, outer membrane lipoprotein, NodT family [K18139]
  Tola_2464: RND efflux system, outer membrane lipoprotein, NodT family [K18139]

The pathway described above: Quorum sensing - Tolumonas auensis
KEGG pathway tau02024
Class: Cellular Processes > Cellular community - prokaryotes
